Phenylacetate degradation in Microbacterium oxydans

Class: Aromatic compound metabolism. Proteins placed by automatic annotation (unreviewed entries).

Member: phenylacetate--CoA ligase (EC 6.2.1.30). Genes: paaK (RS83_00180, A0A0F0LI40)
  2-phenylacetate + ATP + CoA = phenylacetyl-CoA + AMP + diphosphate [RHEA:20956]
